Organism: Qipengyuania vulgaris. Proteins placed by automatic annotation (unreviewed entries).

Member: glycine hydroxymethyltransferase (EC 2.1.2.1); D-alanine 2-hydroxymethyltransferase (EC 2.1.2.7). Genes: glyA (GRI69_08950, A0A844XTC7)
  (6R)-5,10-methylene-5,6,7,8-tetrahydrofolate + glycine + H2O = (6S)-5,6,7,8-tetrahydrofolate + L-serine [RHEA:15481]
  (6R)-5,10-methylene-5,6,7,8-tetrahydrofolate + D-alanine + H2O = 2-methylserine + (6S)-5,6,7,8-tetrahydrofolate [RHEA:10064]
Member: methylenetetrahydrofolate reductase (NADH) (EC 1.5.1.54); methylenetetrahydrofolate reductase [NAD(P)H] (EC 1.5.1.20). Genes: metF (GRI69_04175, A0A844XR00)
  (6S)-5-methyl-5,6,7,8-tetrahydrofolate + NAD(+) = (6R)-5,10-methylene-5,6,7,8-tetrahydrofolate + NADH + H(+) [RHEA:19821]
Member: methenyltetrahydrofolate cyclohydrolase (EC 3.5.4.9); methylenetetrahydrofolate dehydrogenase (NADP(+)) (EC 1.5.1.5). Genes: folD (GRI69_12320, A0A844XU94)
  (6R)-5,10-methenyltetrahydrofolate + H2O = (6R)-10-formyltetrahydrofolate + H(+) [RHEA:23700]
  (6R)-5,10-methylene-5,6,7,8-tetrahydrofolate + NADP(+) = (6R)-5,10-methenyltetrahydrofolate + NADPH [RHEA:22812]

Pathway: tetrahydrofolate interconversion (one-carbon metabolism) in Qipengyuania vulgaris.
